CERS6: predicted functional interactions
Reactome functional interaction network. Organism: Homo sapiens.

CERS6 has a predicted functional interaction (classifier score) with CERS2 (0.98), CERS3 (0.92), CERS4 (0.99), CERS5 (0.95), KDSR (0.91).